# Protein modification > glycosylation > N-linked glycosylation > DPMS dolichol-phosphate-mannose synthase complex

Organism: Capsicum annuum
Source: MapMan bin assignment (PLAZA 5.0)

Protein modification > glycosylation > N-linked glycosylation > DPMS dolichol-phosphate-mannose synthase complex > catalytic component DPMS1 (1):
- CAN.G311.117

Protein modification > glycosylation > N-linked glycosylation > DPMS dolichol-phosphate-mannose synthase complex > membrane-anchor component DPMS2 (2):
- CAN.G137.4
- CAN.G474.16

Protein modification > glycosylation > N-linked glycosylation > DPMS dolichol-phosphate-mannose synthase complex > membrane-anchor component DPMS3 (2):
- CAN.G282.104
- CAN.G151.21

Identifier: 18.1.1.2
Parent bin: Protein modification > glycosylation > N-linked glycosylation
Child terms with annotated genes: Protein modification > glycosylation > N-linked glycosylation > DPMS dolichol-phosphate-mannose synthase complex > catalytic component DPMS1 (1); Protein modification > glycosylation > N-linked glycosylation > DPMS dolichol-phosphate-mannose synthase complex > membrane-anchor component DPMS2 (2); Protein modification > glycosylation > N-linked glycosylation > DPMS dolichol-phosphate-mannose synthase complex > membrane-anchor component DPMS3 (2)
